Pathway: Aminoacyl-tRNA biosynthesis - Brevundimonas nasdae
KEGG pathway bnd00970
Organism: Brevundimonas nasdae (Prokaryotes > Bacteria > Alphaproteobacteria > Brevundimonas)
Projected from a reference pathway through KEGG orthologs, so not all of it need apply to this organism.
Class: Genetic Information Processing > Translation

## Reactions
  L-Tyrosine => L-Tyrosyl-tRNA(Tyr). ATP + L-Tyrosine + tRNA(Tyr) <=> AMP + Diphosphate + L-Tyrosyl-tRNA(Tyr) (R02918, EC 6.1.1.1). Catalysed by tyrosyl-tRNA synthetase: tyrS (KWG56_03800).
  L-Alanine => L-Alanyl-tRNA. ATP + L-Alanine + tRNA(Ala) <=> AMP + Diphosphate + L-Alanyl-tRNA (R03038, EC 6.1.1.7). Catalysed by alanyl-tRNA synthetase: alaS (KWG56_17650).
  L-Arginine => L-Arginyl-tRNA(Arg). ATP + L-Arginine + tRNA(Arg) <=> AMP + Diphosphate + L-Arginyl-tRNA(Arg) (R03646, EC 6.1.1.19). Catalysed by arginyl-tRNA synthetase: argS (KWG56_09680).
  L-Asparaginyl-tRNA(Asn) => L-Aspartyl-tRNA(Asn). L-Asparaginyl-tRNA(Asn) + L-Glutamate + Orthophosphate + ADP <=> L-Aspartyl-tRNA(Asn) + L-Glutamine + ATP + H2O (R04212, EC 6.3.5.6). Catalysed by aspartyl-tRNA(Asn)/glutamyl-tRNA(Gln) amidotransferase subunit A: gatA (KWG56_03030); aspartyl-tRNA(Asn)/glutamyl-tRNA(Gln) amidotransferase subunit B: gatB (KWG56_03040); aspartyl-tRNA(Asn)/glutamyl-tRNA(Gln) amidotransferase subunit C: gatC (KWG56_03025).
  L-Cysteine => L-Cysteinyl-tRNA(Cys). ATP + L-Cysteine + tRNA(Cys) <=> AMP + Diphosphate + L-Cysteinyl-tRNA(Cys) (R03650, EC 6.1.1.16). Catalysed by cysteinyl-tRNA synthetase: cysS (KWG56_09510).
  Glutaminyl-tRNA => L-Glutamyl-tRNA(Gln). Glutaminyl-tRNA + L-Glutamate + Orthophosphate + ADP <=> L-Glutamyl-tRNA(Gln) + L-Glutamine + ATP + H2O (R03905, EC 6.3.5.7). Catalysed by aspartyl-tRNA(Asn)/glutamyl-tRNA(Gln) amidotransferase subunit A: gatA; aspartyl-tRNA(Asn)/glutamyl-tRNA(Gln) amidotransferase subunit B: gatB; aspartyl-tRNA(Asn)/glutamyl-tRNA(Gln) amidotransferase subunit C: gatC.
  Glycine => Glycyl-tRNA(Gly). ATP + Glycine + tRNA(Gly) <=> AMP + Diphosphate + Glycyl-tRNA(Gly) (R03654, EC 6.1.1.14). Catalysed by glycyl-tRNA synthetase alpha chain: KWG56_00470; glycyl-tRNA synthetase beta chain: glyS (KWG56_00475).
  L-Histidine => L-Histidyl-tRNA(His). ATP + L-Histidine + tRNA(His) <=> AMP + Diphosphate + L-Histidyl-tRNA(His) (R03655, EC 6.1.1.21). Catalysed by histidyl-tRNA synthetase: hisS (KWG56_15485).
  L-Isoleucine => L-Isoleucyl-tRNA(Ile). ATP + L-Isoleucine + tRNA(Ile) <=> AMP + Diphosphate + L-Isoleucyl-tRNA(Ile) (R03656, EC 6.1.1.5). Catalysed by isoleucyl-tRNA synthetase: ileS (KWG56_01605).
  L-Leucine => L-Leucyl-tRNA. ATP + L-Leucine + tRNA(Leu) <=> AMP + Diphosphate + L-Leucyl-tRNA (R03657, EC 6.1.1.4). Catalysed by leucyl-tRNA synthetase: leuS (KWG56_15005).
  L-Lysine => L-Lysyl-tRNA. ATP + L-Lysine + tRNA(Lys) <=> AMP + Diphosphate + L-Lysyl-tRNA (R03658, EC 6.1.1.6). Catalysed by lysyl-tRNA synthetase, class I: KWG56_09030.
  L-Methionine => L-Methionyl-tRNA. ATP + L-Methionine + tRNA(Met) <=> AMP + Diphosphate + L-Methionyl-tRNA (R03659, EC 6.1.1.10). Catalysed by methionyl-tRNA synthetase: metG (KWG56_02545).
  L-Methionyl-tRNA + 10-Formyltetrahydrofolate <=> Tetrahydrofolate + N-Formylmethionyl-tRNA (R03940, EC 2.1.2.9). Catalysed by methionyl-tRNA formyltransferase: fmt (KWG56_15415).
  L-Phenylalanine => L-Phenylalanyl-tRNA(Phe). ATP + L-Phenylalanine + tRNA(Phe) <=> AMP + Diphosphate + L-Phenylalanyl-tRNA(Phe) (R03660, EC 6.1.1.20). Catalysed by phenylalanyl-tRNA synthetase alpha chain: pheS (KWG56_17410); phenylalanyl-tRNA synthetase beta chain: pheT (KWG56_17430).
  L-Proline => L-Prolyl-tRNA(Pro). ATP + L-Proline + tRNA(Pro) <=> AMP + Diphosphate + L-Prolyl-tRNA(Pro) (R03661, EC 6.1.1.15). Catalysed by prolyl-tRNA synthetase: KWG56_04700.
  L-Serine => L-Seryl-tRNA(Ser). ATP + L-Serine + tRNA(Ser) <=> AMP + Diphosphate + L-Seryl-tRNA(Ser) (R03662, EC 6.1.1.11). Catalysed by seryl-tRNA synthetase: serS (KWG56_06450).
  L-Threonine => L-Threonyl-tRNA(Thr). ATP + L-Threonine + tRNA(Thr) <=> AMP + Diphosphate + L-Threonyl-tRNA(Thr) (R03663, EC 6.1.1.3). Catalysed by threonyl-tRNA synthetase: thrS (KWG56_12940).
  L-Tryptophan => L-Tryptophanyl-tRNA(Trp). ATP + L-Tryptophan + tRNA(Trp) <=> AMP + Diphosphate + L-Tryptophanyl-tRNA(Trp) (R03664, EC 6.1.1.2). Catalysed by tryptophanyl-tRNA synthetase: trpS (KWG56_14380).
  L-Valine => L-Valyl-tRNA(Val). ATP + L-Valine + tRNA(Val) <=> AMP + Diphosphate + L-Valyl-tRNA(Val) (R03665, EC 6.1.1.9). Catalysed by valyl-tRNA synthetase: KWG56_07145.
  L-Aspartate => L-Aspartyl-tRNA(Asp). tRNA(Asp) + L-Aspartate + ATP <=> L-Aspartyl-tRNA(Asp) + Diphosphate + AMP (R05577, EC 6.1.1.12). Catalysed by aspartyl-tRNA synthetase: aspS (KWG56_03535).
  L-Glutamate => L-Glutamyl-tRNA(Glu). tRNA(Glu) + L-Glutamate + ATP <=> L-Glutamyl-tRNA(Glu) + Diphosphate + AMP (R05578, EC 6.1.1.17). Catalysed by glutamyl-tRNA synthetase: gltX (KWG56_04820), gltX (KWG56_07430).
  L-Serine => L-Seryl-tRNA(Sec). ATP + L-Serine + tRNA(Sec) <=> AMP + Diphosphate + L-Seryl-tRNA(Sec) (R08218, EC 6.1.1.11). Catalysed by seryl-tRNA synthetase: serS.

## Other genes on the map
  KWG56_01085: tRNA-Ala [K14218]
  KWG56_10985: tRNA-Ala [K14218]
  KWG56_12285: tRNA-Ala [K14218]
  KWG56_13475: tRNA-Ala [K14218]
  KWG56_15330: tRNA-Ala [K14218]
  KWG56_05060: tRNA-Arg [K14219]
  KWG56_11000: tRNA-Arg [K14219]
  KWG56_12085: tRNA-Arg [K14219]
  KWG56_14685: tRNA-Arg [K14219]
  KWG56_16670: tRNA-Arg [K14219]
  KWG56_07180: tRNA-Asn [K14220]
  KWG56_07185: tRNA-Asn [K14220]
  KWG56_04565: tRNA-Asp [K14221]
  KWG56_04570: tRNA-Asp [K14221]
  KWG56_07165: tRNA-Cys [K14222]
  KWG56_05940: tRNA-Gln [K14223]
  KWG56_05085: tRNA-Glu [K14224]
  KWG56_11645: tRNA-Glu [K14224]
  KWG56_02570: tRNA-Gly [K14225]
  KWG56_12825: tRNA-Gly [K14225]
  KWG56_15630: tRNA-Gly [K14225]
  KWG56_06660: tRNA-His [K14226]
  KWG56_01080: tRNA-Ile [K14227]
  KWG56_10990: tRNA-Ile [K14227]
  KWG56_13480: tRNA-Ile [K14227]
  KWG56_05455: tRNA-Leu [K14228]
  KWG56_06770: tRNA-Leu [K14228]
  KWG56_11740: tRNA-Leu [K14228]
  KWG56_17285: tRNA-Leu [K14228]
  KWG56_04360: tRNA-Lys [K14229]
  KWG56_09085: tRNA-Lys [K14229]
  KWG56_00840: tRNA-Ile [K14230]
  KWG56_01100: tRNA-Met [K14230]
  KWG56_10970: tRNA-Met [K14230]
  KWG56_13145: tRNA-Met [K14230]
  KWG56_13460: tRNA-Met [K14230]
  KWG56_06680: tRNA-Phe [K14231]
  KWG56_05070: tRNA-Pro [K14232]
  KWG56_05145: tRNA-Pro [K14232]
  KWG56_05945: tRNA-Pro [K14232]
  KWG56_03110: tRNA-Ser [K14233]
  KWG56_06290: tRNA-Ser [K14233]
  KWG56_06845: tRNA-Ser [K14233]
  KWG56_11035: tRNA-Ser [K14233]
  KWG56_06725: tRNA-Thr [K14234]
  KWG56_07215: tRNA-Thr [K14234]
  KWG56_17190: tRNA-Thr [K14234]
  KWG56_02595: tRNA-Trp [K14235]
  KWG56_02565: tRNA-Tyr [K14236]
  KWG56_04165: tRNA-Val [K14237]
  KWG56_04475: tRNA-Val [K14237]
  KWG56_17145: tRNA-Val [K14237]
